Cysteine and methionine metabolism in unclassified Clostridium (metagenomic species pangenome msp_1866)
Subsystem of Gut microbiome atlas model msp_1866, a genome-scale metabolic model of unclassified Clostridium (metagenomic species pangenome msp_1866). It holds 25 reactions.
The model file names no subsystems; reactions are grouped by the subsystem or pathway that their identifiers have in BiGG, VMH, KEGG or MetaCyc, so a group may be only a fragment of its pathway.

1. serine O-acetyltransferase (rxn00423), EC 2.3.1.30
   Acetyl-CoA + L-Serine => CoA + O-Acetyl-L-serine  (cytosol)

2. O3-Acetyl-L-serine acetate-lyase (adding hydrogen sulfide) (rxn00649), EC 2.5.1.47, 2.5.1.65, 4.2.99.8
   H2S + O-Acetyl-L-serine => Acetate + H+ + L-Cysteine  (cytosol)

3. O-Acetyl-L-homoserine succinate-lyase (adding cysteine) (rxn02302), EC 2.5.1.49, 4.2.99.9
   L-Cysteine + O-Acetyl-L-homoserine <=> Acetate + Cystathionine  (cytosol)

4. L-Cysteine L-homocysteine-lyase (deaminating) (rxn00566), EC 4.1.99.1, 4.4.1.1, 4.4.1.8
   H2O + L-Cysteine => NH3 + Pyruvate + H2S  (cytosol)

5. L-Cystine Lysteine-lyase (deaminating) (rxn01735), EC 4.4.1.1, 4.4.1.8
   H2O + L-Cystine <=> NH3 + Pyruvate + Thiocysteine  (cytosol)

6. 3-sulfolactate bisulfite-lyase (rxn07449), EC 4.4.1.24
   3-Sulfolactate <=> Pyruvate + Sulfite  (cytosol)

7. O-Acetyl-L-homoserine acetate-lyase (adding methanethiol) (rxn00952), EC 2.5.1.49, 4.2.99.8, 4.2.99.10
   H2S + O-Acetyl-L-homoserine => Acetate + H+ + Homocysteine  (cytosol)

8. 5-Methyltetrahydrofolate:L-homocysteine S-methyltransferase (rxn00693), EC 2.1.1.13, 2.1.1.14
   5-Methyltetrahydrofolate + Homocysteine => L-Methionine + Tetrahydrofolate  (cytosol)

9. ATP:L-methione S-adenosyltransferase (rxn00126), EC 2.5.1.6
   H2O + ATP + L-Methionine <=> Phosphate + PPi + S-Adenosyl-L-methionine  (cytosol)

10. S-Adenosyl-L-methionine carboxy-lyase (rxn00127), EC 4.1.1.50
   S-Adenosyl-L-methionine + H+ => CO2 + S-Adenosylmethioninamine  (cytosol)

11. S-Adenosylmethioninamine:putrescine 3-aminopropyltransferase (rxn01406), EC 2.5.1.16
   Putrescine + S-Adenosylmethioninamine => H+ + 5-Methylthioadenosine + Spermidine  (cytosol)

12. Methylthioadenosine methylthioribohydrolase (rxn01021), EC 3.2.2.16, 3.2.2.9
   H2O + 5-Methylthioadenosine <=> Adenine + 5-Methylthio-D-ribose  (cytosol)

13. S-Adenosyl-L-homocysteine homocysteinylribohydrolase (rxn00143), EC 3.2.2.9
   H2O + S-Adenosyl-homocysteine <=> Adenine + S-Ribosylhomocysteine  (cytosol)

14. S-Adenosylmethioninamine:putrescine 3-aminopropyltransferase (rxn02061), EC 2.5.1.16, 2.5.1.22
   Spermidine + S-Adenosylmethioninamine => H+ + 5-Methylthioadenosine + Spermine  (cytosol)

15. S-Adenosyl-L-methionine:DNA (cytosine-5-)-methyltransferase (rxn06799), EC 2.1.1.37
   S-Adenosyl-L-methionine + DNA cytosine => S-Adenosyl-homocysteine + H+ + DNA 5-methylcytosine  (cytosol)

16. O-Succinyl-L-homoserine succinate-lyase (adding cysteine) (rxn05957), EC 2.5.1.48, 4.2.99.9, 2.5.1.-
   H2S + O-Succinyl-L-homoserine => Succinate + H+ + Homocysteine  (cytosol)

17. L-Cysteine:2-oxoglutarate aminotransferase (rxn00647), EC 2.6.1.3, 2.6.1.1
   2-Oxoglutarate + L-Cysteine <=> L-Glutamate + Mercaptopyruvate  (cytosol)

18. L-Cysteate:2-oxoglutarate aminotransferase (rxn01757), EC 2.6.1.1
   2-Oxoglutarate + L-Cysteate <=> L-Glutamate + 3-Sulfopyruvate  (cytosol)

19. 3-Sulfino-L-alanine:2-oxoglutarate aminotransferase (rxn01906), EC 2.6.1.1
   L-Glutamate + 3-Sulfinopyruvate => 2-Oxoglutarate + 3-Sulfinoalanine  (cytosol)

20. 3-Sulfino-L-alanine 4-carboxy-lyase (rxn00624), EC 4.1.1.12
   H+ + 3-Sulfinoalanine <=> L-Alanine + Sulfur dioxide  (cytosol)

21. 3-Mercaptolactate:NAD+ oxidoreductase (rxn02228), EC 1.1.1.27
   NADH + H+ + Mercaptopyruvate => NAD + 3-Mercaptolactate  (cytosol)

22. Acetyl-CoA:L-homoserine O-acetyltransferase (rxn01303), EC 2.3.1.31
   Acetyl-CoA + L-Homoserine => CoA + O-Acetyl-L-homoserine  (cytosol)

23. O-Acetyl-L-homoserine acetate-lyase (adding methanethiol) (rxn06078), EC 2.5.1.49
   H2S2O3 + O-Acetyl-L-homoserine + trdrd => Acetate + Sulfite + Homocysteine + trdox  (cytosol)

24. Succinyl-CoA:L-homoserine O-succinyltransferase (rxn01304), EC 2.3.1.46
   Succinyl-CoA + L-Homoserine => CoA + O-Succinyl-L-homoserine  (cytosol)

25. O-Succinyl-L-homoserine succinate-lyase (adding cysteine) (rxn00740), EC 2.5.1.48, 4.2.99.9
   H2O + O-Succinyl-L-homoserine => NH3 + Succinate + H+ + 2-Oxobutyrate  (cytosol)